Galactarate degradation in Klebsiella michiganensis KCTC 1686

Class: Carbohydrate acid metabolism. Proteins placed by automatic annotation (unreviewed entries).

Sub-pathway: D-glycerate from galactarate
Step 1 of 3: galactarate dehydratase (EC 4.2.1.42). Genes: garD (KOX_03480, A0A0H3H899)
  galactarate = 5-dehydro-4-deoxy-D-glucarate + H2O [RHEA:16005]
Step 2 of 3: 2-dehydro-3-deoxyglucarate aldolase (EC 4.1.2.20). Genes: garL (KOX_03470, A0A0H3H217)
  2-dehydro-3-deoxy-D-glucarate = 2-hydroxy-3-oxopropanoate + pyruvate [RHEA:10268]
  5-dehydro-4-deoxy-D-glucarate = 2-hydroxy-3-oxopropanoate + pyruvate [RHEA:27726]
  D-glyceraldehyde + pyruvate = 2-dehydro-3-deoxy-L-galactonate [RHEA:80055]
Step 3 of 3: 2-hydroxy-3-oxopropionate reductase (EC 1.1.1.60). Genes: garR (KOX_03465, A0A0H3H4C8)
  (R)-glycerate + NADP(+) = 2-hydroxy-3-oxopropanoate + NADPH + H(+) [RHEA:18841]
  (R)-glycerate + NAD(+) = 2-hydroxy-3-oxopropanoate + NADH + H(+) [RHEA:18845]
